ENAM
Organism: Canis lupus familiaris

Receptors in cell-cell communication lists:
- CD63: listed by ConnectomeDB2025; inferred from the human pair; PMID 17708745